Pathway: ABC transporters - Vibrio tarriae
KEGG pathway vti02010
Organism: Vibrio tarriae (Prokaryotes > Bacteria > other Gammaproteobacteria > Vibrio)
Genes are placed on KEGG's reference pathway by orthology. The organism may not use every step.
Class: Environmental Information Processing > Membrane transport

The ATP-binding cassette (ABC) transporters form one of the largest known protein families, and are widespread in bacteria, archaea, and eukaryotes. They couple ATP hydrolysis to active transport of a wide variety of substrates such as ions, sugars, lipids, sterols, peptides, proteins, and drugs. The structure of a prokaryotic ABC transporter usually consists of three components; typically two integral membrane proteins each having six transmembrane segments, two peripheral proteins that bind and hydrolyze ATP, and a periplasmic (or lipoprotein) substrate-binding protein. Many of the genes for the three components form operons as in fact observed in many bacterial and archaeal genomes. On the other hand, in a typical eukaryotic ABC transporter, the membrane spanning protein and the ATP-binding protein are fused, forming a multi-domain protein with the membrane-spanning domain (MSD) and the nucleotide-binding domain (NBD).

[Interactions and regulation (reference wiring, genes placed by orthology)]
- Sulfate/Thiosulfate is linked to the complex of CEQ48_16165 [cysA] + cysW + cysT + CEQ48_16180 [cysP] (relation type not given).
- Orthophosphate is linked to the complex of pstB/CEQ48_02520 [pstB] + pstA + pstC + CEQ48_02535 [pstS]/CEQ48_04330 [pstS]/CEQ48_15245 [pstS] (relation type not given).
- Tungstate is linked to the complex of CEQ48_11385 [tupC] + CEQ48_11390 [tupB] + CEQ48_11395 [tupA] (relation type not given).
- L-Arginine is linked to the complex of CEQ48_04615 [artP] + CEQ48_04625 [artQ] + artM + CEQ48_04620 [artI] (relation type not given).
- Spermidine/Putrescine is linked to the complex of CEQ48_11715 [potA] + CEQ48_11720 [potB] + CEQ48_11725 [potC] + potD/CEQ48_15355 [potD] (relation type not given).
- Thiamine is linked to the complex of thiQ + thiP + CEQ48_06315 [thiB] (relation type not given).
- Fe3+ is linked to the complex of CEQ48_00190 [afuC]/CEQ48_15810 [afuC] + CEQ48_00185 [afuB]/CEQ48_15815 [afuB] + CEQ48_00195 [afuA]/CEQ48_15820 [afuA] (relation type not given).
- Molybdate is linked to the complex of CEQ48_04775 [modC] + CEQ48_04770 [modB] + modA (relation type not given).
- L-Amino acid is linked to the complex of CEQ48_11955 [aapP] + CEQ48_11950 [aapM] + CEQ48_11945 [aapQ] + CEQ48_11940 [aapJ] (relation type not given).
- Lipoprotein is linked to the complex of lolD + CEQ48_09620 [lolC_E_F] (relation type not given).
- L-Arginine/L-Ornithine is linked to the complex of CEQ48_09705 [aotP] + CEQ48_09715 [aotQ] + CEQ48_09720 [aotM] + CEQ48_09710 [aotJ] (relation type not given).
- S-Methyl-L-cysteine is linked to the complex of CEQ48_18690 [yxeO] + CEQ48_18695 [yxeN] + CEQ48_18700 [yxeM] (relation type not given).
- Lipopolysaccharide is linked to the complex of lptB + CEQ48_06520 [lptG] + lptF (relation type not given).
- Heme is linked to the complex of CEQ48_08670 [ccmA] + ccmB + CEQ48_08680 [ccmC] (relation type not given).
- Maltose/Maltodextrin is linked to the complex of CEQ48_03485 [malK] + malG + CEQ48_03490 [malE] (relation type not given).
- Galactose oligosaccharide/Cyclomaltodextrin/Maltodextrin is linked to CEQ48_03485 [malK] (relation type not given).
- Melibiose/Raffinose/Isomaltotriose is linked to CEQ48_02340 [msmE] (relation type not given).
- Mannitol/D-Sorbitol is linked to CEQ48_03485 [malK] (relation type not given).
- D-Methionine is linked to the complex of metN + CEQ48_14385 [metI] + metQ (relation type not given).
- Oligopeptide is linked to the complex of CEQ48_03345 [oppF]/CEQ48_13280 [oppF] + oppD/CEQ48_03345 [oppF] + CEQ48_13290 [oppC] + oppB + CEQ48_13300 [oppA] (relation type not given).
- alpha,alpha-Trehalose/Maltose is linked to CEQ48_03485 [malK] (relation type not given).
- Phospholipid is linked to the complex of CEQ48_06405 [mlaF] + CEQ48_06410 [mlaE] + CEQ48_06420 [mlaC] + mlaD + CEQ48_06425 [mlaB] (relation type not given).
- Vitamin B12 is linked to the complex of CEQ48_12555 [btuD] + CEQ48_12560 [btuC] (relation type not given).
- Fe(III)hydroxamate is linked to the complex of CEQ48_09260 [fhuD] + CEQ48_09255 [fhuB] + CEQ48_09265 [fhuC] (relation type not given).
- Zinc cation is linked to the complex of znuC/CEQ48_08555 [znuC] + CEQ48_08550 [znuB]/CEQ48_14870 [znuB] + CEQ48_08560 [znuA]/CEQ48_14860 [znuA] (relation type not given).
- Methyl beta-D-galactoside is linked to the complex of CEQ48_12105 [mglA] + CEQ48_12100 [mglC] + CEQ48_12110 [mglB] (relation type not given).
- AI-2/D-Ribose/D-Xylose is linked to the complex of CEQ48_02040 [rbsA]/CEQ48_19765 [rbsA] + CEQ48_02035 [rbsC]/CEQ48_05475 [rbsC] + CEQ48_02030 [rbsB]/CEQ48_19760 [rbsB] (relation type not given).
- sn-Glycerol 3-phosphate is linked to the complex of CEQ48_11250 [ugpC] + CEQ48_11255 [ugpE] + CEQ48_11260 [ugpA] + CEQ48_11265 [ugpB] (relation type not given).

[Genes]
- CEQ48_00130: microcin C transport system ATP-binding protein [K13896]
- CEQ48_00135: microcin C transport system permease protein [K13895]
- CEQ48_00140: microcin C transport system permease protein [K13894]
- CEQ48_00145: microcin C transport system substrate-binding protein [K13893]
- CEQ48_00185: iron(III) transport system permease protein [K02011]
- CEQ48_00190: phosphonate ABC transporter ATP-binding protein [K02010; EC 7.2.2.7]
- CEQ48_00195: iron(III) transport system substrate-binding protein [K02012]
- CEQ48_02030: ribose transport system substrate-binding protein [K10439]
- CEQ48_02035: ribose transport system permease protein [K10440]
- CEQ48_02040: ribose import ATP-binding protein RbsA [K10441; EC 7.5.2.7]
- CEQ48_02045: D-ribose pyranase [K06726; EC 5.4.99.62]
- CEQ48_02340: raffinose/stachyose/melibiose transport system substrate-binding protein [K10117]
- CEQ48_02400: ATP-binding cassette, subfamily B, multidrug efflux pump [K18893]
- CEQ48_02520: phosphate ABC transporter ATP-binding protein [K02036; EC 7.3.2.1]
- pstA (CEQ48_02525): phosphate ABC transporter, permease protein PstA [K02038]
- pstC (CEQ48_02530): phosphate ABC transporter permease subunit PstC [K02037]
- CEQ48_02535: phosphate transport system substrate-binding protein [K02040]
- potD (CEQ48_02865): spermidine/putrescine ABC transporter substrate-binding protein [K11069]
- CEQ48_03045: ATP-binding cassette, subfamily C, bacterial LapB [K12541]
- CEQ48_03345: oligopeptide transport system ATP-binding protein [K10823, K15583]
- CEQ48_03485: multiple sugar transport system ATP-binding protein [K10111; EC 7.5.2.-]
- CEQ48_03490: maltose/maltodextrin transport system substrate-binding protein [K10108]
- malG (CEQ48_03500): maltose transporter permease [K10110]
- CEQ48_04330: phosphate transport system substrate-binding protein [K02040]
- CEQ48_04615: arginine ABC transporter ATP-binding protein ArtP [K10000; EC 7.4.2.1]
- CEQ48_04620: arginine transport system substrate-binding protein [K09997]
- CEQ48_04625: arginine transport system permease protein [K09999]
- artM (CEQ48_04630): arginine transporter permease subunit ArtM [K09998]
- modA (CEQ48_04765): molybdate ABC transporter substrate-binding protein [K02020]
- CEQ48_04770: molybdate transport system permease protein [K02018]
- CEQ48_04775: molybdenum ABC transporter ATP-binding protein [K02017; EC 7.3.2.5]
- CEQ48_05475: ribose transport system permease protein [K10440]
- CEQ48_06315: thiamine transport system substrate-binding protein [K02064]
- thiP (CEQ48_06320): thiamine/thiamine pyrophosphate ABC transporter permease ThiP [K02063]
- thiQ (CEQ48_06325): thiamine ABC transporter ATP-binding protein [K02062; EC 7.6.2.15]
- lptB (CEQ48_06370): ABC transporter ATP-binding protein [K06861; EC 7.5.2.5]
- CEQ48_06405: phospholipid/cholesterol/gamma-HCH transport system ATP-binding protein [K02065]
- CEQ48_06410: phospholipid/cholesterol/gamma-HCH transport system permease protein [K02066]
- mlaD (CEQ48_06415): outer membrane lipid asymmetry maintenance protein MlaD [K02067]
- CEQ48_06420: phospholipid transport system substrate-binding protein [K07323]
- CEQ48_06425: phospholipid transport system transporter-binding protein [K07122]
- lptF (CEQ48_06515): LPS export ABC transporter permease LptF [K07091]
- CEQ48_06520: lipopolysaccharide export system permease protein [K11720]
- CEQ48_08550: zinc transport system permease protein [K09816]
- CEQ48_08555: zinc ABC transporter ATP-binding protein ZnuC [K09817; EC 7.2.2.20]
- CEQ48_08560: zinc transport system substrate-binding protein [K09815]
- CEQ48_08670: heme ABC exporter ATP-binding protein CcmA [K02193; EC 7.6.2.5]
- ccmB (CEQ48_08675): heme exporter protein CcmB [K02194]
- CEQ48_08680: heme exporter protein C [K02195]
- ccmD (CEQ48_08685): heme exporter protein CcmD [K02196]
- CEQ48_09255: ferric hydroxamate transport system permease protein [K23228]
- CEQ48_09260: ferric hydroxamate transport system substrate-binding protein [K23227]
- CEQ48_09265: iron ABC transporter substrate-binding protein [K10829; EC 7.2.2.16]
- CEQ48_09440: microcin C transport system permease protein [K13894]
- CEQ48_09445: microcin C transport system permease protein [K13895]
- CEQ48_09450: microcin C transport system substrate-binding protein [K13893]
- lolD (CEQ48_09615): lipoprotein-releasing system ATP-binding protein LolD [K09810; EC 7.6.2.-]
- CEQ48_09620: lipoprotein-releasing system permease protein [K09808]
- CEQ48_09635: lipid ABC transporter permease/ATP-binding protein [K11085; EC 7.5.2.6]
- CEQ48_09705: histidine/lysine/arginine/ornithine ABC transporter ATP-binding protein [K10025; EC 7.4.2.1]
- CEQ48_09710: arginine/ornithine transport system substrate-binding protein [K10022]
- CEQ48_09715: arginine/ornithine transport system permease protein [K10024]
- CEQ48_09720: arginine/ornithine transport system permease protein [K10023]
- CEQ48_10640: cationic peptide transport system ATP-binding protein [K19230]
- CEQ48_10645: cationic peptide transport system ATP-binding protein [K19229]
- CEQ48_10650: cationic peptide transport system permease protein [K19228]
- CEQ48_10655: cationic peptide transport system permease protein [K19227]
- CEQ48_10660: cationic peptide transport system substrate-binding protein [K19226]
- CEQ48_11250: sn-glycerol-3-phosphate ABC transporter ATP-binding protein UgpC [K05816; EC 7.6.2.10]
- CEQ48_11255: sn-glycerol 3-phosphate transport system permease protein [K05815]
- CEQ48_11260: sn-glycerol 3-phosphate transport system permease protein [K05814]
- CEQ48_11265: sn-glycerol 3-phosphate transport system substrate-binding protein [K05813]
- CEQ48_11385: ABC transporter ATP-binding protein [K06857; EC 7.3.2.6]
- CEQ48_11390: tungstate transport system permease protein [K05773]
- CEQ48_11395: tungstate transport system substrate-binding protein [K05772]
- CEQ48_11715: putrescine/spermidine ABC transporter ATP-binding protein [K11072; EC 7.6.2.11]
- CEQ48_11720: spermidine/putrescine transport system permease protein [K11071]
- CEQ48_11725: spermidine/putrescine transport system permease protein [K11070]
- potD (CEQ48_11730): spermidine/putrescine ABC transporter substrate-binding protein PotD [K11069]
- potD (CEQ48_11735): spermidine/putrescine ABC transporter substrate-binding protein PotD [K11069]
- CEQ48_11940: general L-amino acid transport system substrate-binding protein [K09969]
- CEQ48_11945: general L-amino acid transport system permease protein [K09970]
- CEQ48_11950: general L-amino acid transport system permease protein [K09971]
- CEQ48_11955: ABC transporter ATP-binding protein [K09972; EC 7.4.2.1]
- CEQ48_12100: methyl-galactoside transport system permease protein [K10541]
- CEQ48_12105: galactose/methyl galactoside ABC transporter ATP-binding protein MglA [K10542; EC 7.5.2.11]
- CEQ48_12110: methyl-galactoside transport system substrate-binding protein [K10540]
- CEQ48_12555: vitamin B12 ABC transporter ATP-binding protein BtuD [K06074; EC 7.6.2.8]
- CEQ48_12560: vitamin B12 transport system permease protein [K06073]
- CEQ48_12865: ATP-binding cassette, subfamily C, bacterial CydD [K16013]
- CEQ48_12870: ATP-binding cassette, subfamily C, bacterial CydC [K16012]
- CEQ48_13280: oligopeptide transport system ATP-binding protein [K10823]
- oppD (CEQ48_13285): oligopeptide ABC transporter ATP-binding protein OppD [K15583]
- CEQ48_13290: oligopeptide transport system permease protein [K15582]
- oppB (CEQ48_13295): oligopeptide transporter permease [K15581]
- CEQ48_13300: oligopeptide transport system substrate-binding protein [K15580]
- metN (CEQ48_14380): D-methionine ABC transporter, ATP-binding protein [K02071]
- CEQ48_14385: D-methionine transport system permease protein [K02072]
- metQ (CEQ48_14390): methionine ABC transporter substrate-binding protein MetQ [K02073]
- CEQ48_14860: zinc transport system substrate-binding protein [K09815]
- znuC (CEQ48_14865): zinc ABC transporter ATP-binding protein ZnuC [K09817; EC 7.2.2.20]
- CEQ48_14870: zinc transport system permease protein [K09816]
- pstB (CEQ48_15220): phosphate ABC transporter ATP-binding protein [K02036; EC 7.3.2.1]
- pstA (CEQ48_15225): phosphate ABC transporter, permease protein PstA [K02038]
- CEQ48_15245: phosphate transport system substrate-binding protein [K02040]
- CEQ48_15355: spermidine/putrescine transport system substrate-binding protein [K11069]
- CEQ48_15810: ABC transporter [K02010; EC 7.2.2.7]
- CEQ48_15815: iron(III) transport system permease protein [K02011]
- CEQ48_15820: iron(III) transport system substrate-binding protein [K02012]
- CEQ48_16165: sulfate ABC transporter ATP-binding protein [K02045; EC 7.3.2.3]
- cysW (CEQ48_16170): sulfate ABC transporter permease subunit CysW [K02047]
- cysT (CEQ48_16175): sulfate ABC transporter permease subunit CysT [K02046]
- CEQ48_16180: sulfate/thiosulfate transport system substrate-binding protein [K02048]
- CEQ48_18690: putative S-methylcysteine transport system ATP-binding protein [K16963]
- CEQ48_18695: putative S-methylcysteine transport system permease protein [K16962]
- CEQ48_18700: putative S-methylcysteine transport system substrate-binding protein [K16961]
- ftsE (CEQ48_19450): cell division ATP-binding protein FtsE [K09812]
- CEQ48_19455: cell division transport system permease protein [K09811]
- CEQ48_19760: ribose transport system substrate-binding protein [K10439]
- CEQ48_19765: sugar ABC transporter ATP-binding protein [K10441; EC 7.5.2.7]

[Compounds on the reference map, across all species]
Orthophosphate; L-Glutamate; D-Glucose; Heme; Manganese; Glycine; Zinc cation; L-Alanine; L-Lysine; L-Aspartate; Glutathione; Sulfate; L-Arginine; L-Glutamine; L-Serine; Copper; L-Ornithine; L-Phenylalanine; Urea; Nitrite; Sucrose; sn-Glycerol 3-phosphate; D-Fructose; Oligopeptide; Dipeptide; Choline; Glycerol; Biotin; D-Ribose; L-Leucine; Putrescine; L-Histidine; myo-Inositol; N-Acetyl-D-glucosamine; L-Proline; L-Amino acid; D-Mannose; Cobalt ion; D-Xylose; L-Valine; Cellobiose; L-Threonine; Maltose; Adenosine; Lactose; Nitrate; Taurine; Riboflavin; L-Arabinose; HCO3-; Nickel; Inosine; Uridine; Spermidine; Thiosulfate; Deoxyguanosine; D-Galacturonate; Lipopolysaccharide; Thiamine; Xylitol; Guanosine; Mannitol; L-Isoleucine; 5-Aminolevulinate; Pectate; Cytidine; Carnitine; L-Cystine; Raffinose; Erythritol; Deoxyuridine; Deoxyadenosine; Betaine; D-Sorbitol; D-Methionine; Phospholipid; Deoxycytidine; Choline sulfate; Cyclomaltodextrin; alpha,alpha-Trehalose; Orthophosphoric monoester; Hydroxyproline; Inositol 1-phosphate; 4-Trimethylammoniobutanoate; 4-Amino-5-hydroxymethyl-2-methylpyrimidine; Sodium cation; Cyanate; D-Allose; Phthalate; Xylobiose; Bacitracin; Chitobiose; Nopaline; D-Rhamnose; Xanthosine; Lipoprotein; Maltotriose; Maltodextrin; Oleandomycin; Isomaltotriose; Digalacturonate; 2-Aminoethylphosphonate; Galactose oligosaccharide; Methyl beta-D-galactoside; (E)-4-(Trimethylammonio)but-2-enoate; Octopine; Ciprofloxacin; Melibiose; Deoxyinosine; Vitamin B12; Fe(III)hydroxamate; Fe(III)dicitrate; Fe-enterobactin; Molybdate; Norfloxacin; Capsular polysaccharide; Lipo-oligosaccharide; Teichoic acid; Hemine; Sparfloxacin; Moxifloxacin; Polymyxin B; Colistin sulfate; Fe2+; Fe3+; Alkanesulfonate; Coelichelin; AI-2; Mannopine; Nickel(2+); N-Formyl-4-amino-5-aminomethyl-2-methylpyrimidine; alpha-1,5-L-Arabinobiose; alpha-1,5-L-Arabinotriose; alpha-1,5-L-Arabinotetraose; Aldotetraouronic acid; Tungstate; D-Galactofuranose; S-Methyl-L-cysteine; Maltotetraose
